L-homocysteine biosynthesis in Aliiroseovarius halocynthiae

Class: Amino-acid biosynthesis. Proteins placed by automatic annotation (unreviewed entries).

Sub-pathway: L-homocysteine from S-adenosyl-L-homocysteine
Step 1 of 1: adenosylhomocysteinase (EC 3.13.2.1). Genes: ahcY (FIL88_12550, A0A545SNJ3)
  S-adenosyl-L-homocysteine + H2O = L-homocysteine + adenosine [RHEA:21708]
